One subsystem of Path2Models BMID000000140447, a genome-scale metabolic model of Photorhabdus asymbiotica subsp. asymbiotica (strain ATCC 43949 / 3105-77): 1 reaction and 6 genes.
The model assigns no subsystems; reactions are grouped by the KEGG pathway of their KEGG reaction, so a group may be only a fragment of its pathway. Arrows are two-way because the pipeline did not curate directions.

reaction | equation | compartment | EC | gene rule | PMID
Urea amidohydrolase | 2 H(+) + urea + H2O ⇌ CO(2) + 2 NH4(+) | intracellular | 3.5.1.5 | PAU_02379 or PAU_02380 or PAU_02381 or MetaCyc_GJQ0_2453_MONOMER or MetaCyc_GJQ0_2454_MONOMER or MetaCyc_GJQ0_2455_MONOMER | -

Genes: PAU_02379, PAU_02380, PAU_02381, MetaCyc_GJQ0_2453_MONOMER, MetaCyc_GJQ0_2454_MONOMER, MetaCyc_GJQ0_2455_MONOMER

Subsystem: Atrazine degradation